Pathway: Sulfur relay system - Brevundimonas nasdae
KEGG pathway bnd04122
Organism: Brevundimonas nasdae (Prokaryotes > Bacteria > Alphaproteobacteria > Brevundimonas)
Derived from the reference map by orthology, which does not show that the pathway is active here.
Class: Genetic Information Processing > Folding, sorting and degradation

## Interactions and regulation (reference wiring, genes placed by orthology)
  Key: -> activation, -| inhibition, => induced expression, =| repressed expression, --- binding, -+- dissociation, ..> indirect effect, -/- lost interaction, ... state change.
  KWG56_03860 [iscS] -> sseA
  KWG56_03860 [iscS] -> KWG56_06235 [tusA]
  KWG56_03860 [iscS] -> moeB

## Genes
  KWG56_03860: cysteine desulfurase [K04487; EC 2.8.1.7]
  sseA (KWG56_05030): 3-mercaptopyruvate sulfurtransferase [K01011; EC 2.8.1.1, 2.8.1.2]
  KWG56_06235: sulfurtransferase TusA family protein [K04085; EC 2.8.1.-]
  mnmA (KWG56_08915): tRNA 2-thiouridine(34) synthase MnmA [K00566; EC 2.8.1.13]
  moeB (KWG56_15455): molybdopterin-synthase adenylyltransferase MoeB [K21029; EC 2.7.7.80]
  thiS (KWG56_03585): sulfur carrier protein ThiS [K03154]
